# Chromatin organisation > nucleosome remodeling > ETL1 chromatin remodeling complex > ATPase component Etl1

Organism: Oryza alta
Source: MapMan bin assignment (PLAZA 5.0)

Genes assigned to this bin (2):
- GWHGAZTO030935
- GWHGAZTO080603

Identifier: 12.4.6.1
Parent bin: Chromatin organisation > nucleosome remodeling > ETL1 chromatin remodeling complex
